Organism: Homo sapiens

Components:
GAP43 (Neuromodulin, UniProt P17677)
HORMAD2 (HORMA domain-containing protein 2, UniProt Q8N7B1)
SAP30BP (SAP30-binding protein, UniProt Q9UHR5)

hu.MAP: huMAP3_12763.1
Evidence: machine learning method evidence used in automatic assertion (ECO:0008004)

Complex: Predicted complex GAP43-HORMAD2-SAP30BP
Complex Portal accession: CPX-25519